# Glycosphingolipid biosynthesis - ganglio series - Corvus brachyrhynchos (American crow)
KEGG pathway cbrc00604
Organism: Corvus brachyrhynchos (American crow) (Eukaryotes > Animals > Birds > Passeriformes)
Projected from a reference pathway through KEGG orthologs, so not all of it need apply to this organism.
Class: Metabolism > Glycan biosynthesis and metabolism

[Glycosphingolipid biosynthesis, ganglio series, LacCer => GT3 (module M00069, complete in this genome)]
1) Lactosylceramide => GM3. CMP-N-acetylneuraminate + Lactosylceramide <=> CMP + GM3 (R05937, EC 2.4.3.9). Catalysed by lactosylceramide alpha-2,3-sialyltransferase (sialyltransferase 9): ST3GAL5 (103625650).
2) GM3 => GD3. CMP-N-acetylneuraminate + GM3 <=> CMP + GD3 (R05940, EC 2.4.3.8). Catalysed by alpha-N-acetylneuraminate alpha-2,8-sialyltransferase (sialyltransferase 8A): ST8SIA1 (103617289).
3) GD3 => GT3. CMP-N-acetylneuraminate + GD3 <=> CMP + GT3 (R05947, EC 2.4.3.8). Catalysed by alpha-N-acetyl-neuraminate alpha-2,8-sialyltransferase (sialyltransferase 8E): ST8SIA5 (103622036); alpha-N-acetylneuraminate alpha-2,8-sialyltransferase (sialyltransferase 8A): ST8SIA1.

[Further reactions]
* Asialo-GM1 => GM1b. CMP-N-acetylneuraminate + Asialo-GM1 <=> CMP + GM1b (R05957, EC 2.4.3.2). Catalysed by beta-galactoside alpha-2,3-sialyltransferase (sialyltransferase 4A): ST3GAL1 (103619017); beta-galactoside alpha-2,3-sialyltransferase (sialyltransferase 4B): ST3GAL2 (103620157).
* GM1b => GD1c. CMP-N-acetylneuraminate + GM1b <=> CMP + GD1c (R05958). Catalysed by alpha-N-acetyl-neuraminate alpha-2,8-sialyltransferase (sialyltransferase 8E): ST8SIA5.
* GM1b => GD1a. CMP-N-acetylneuraminate + GM1b <=> CMP + GD1a (R05959, EC 2.4.3.7). Catalysed by N-acetylgalactosaminide alpha-2,6-sialyltransferase (sialyltransferase 7C): ST6GALNAC3 (103621941); N-acetylgalactosaminide alpha-2,6-sialyltransferase (sialyltransferase 7D): ST6GALNAC4 (103623191); N-acetylgalactosaminide alpha-2,6-sialyltransferase (sialyltransferase 7E): ST6GALNAC5 (103621996); N-acetylgalactosaminide alpha-2,6-sialyltransferase (sialyltransferase 7F): ST6GALNAC6 (103623190).
* GM1 => GD1a. CMP-N-acetylneuraminate + GM1 <=> CMP + GD1a (R05942, EC 2.4.3.2). Catalysed by beta-galactoside alpha-2,3-sialyltransferase (sialyltransferase 4A): ST3GAL1; beta-galactoside alpha-2,3-sialyltransferase (sialyltransferase 4B): ST3GAL2.
* GD1a => GT1a. CMP-N-acetylneuraminate + GD1a <=> CMP + GT1a (R05943, EC 2.4.3.-). Catalysed by alpha-N-acetyl-neuraminate alpha-2,8-sialyltransferase (sialyltransferase 8E): ST8SIA5.
* GD1a => GT1aalpha. CMP-N-acetylneuraminate + GD1a <=> CMP + GT1aalpha (R05945). Catalysed by N-acetylgalactosaminide alpha-2,6-sialyltransferase (sialyltransferase 7F): ST6GALNAC6.
* GM1 => GM2. GM1 + H2O <=> GM2 + D-Galactose (R06010, EC 3.2.1.23). Catalysed by beta-galactosidase: GLB1 (103615868).
* GM2 => GM3. GM2 + H2O <=> GM3 + N-Acetyl-D-galactosamine (R06004, EC 3.2.1.52). Catalysed by hexosaminidase: HEXA (103613485), HEXB (103620045).
* GD1b => GT1b. CMP-N-acetylneuraminate + GD1b <=> CMP + GT1b (R05949, EC 2.4.3.2). Catalysed by beta-galactoside alpha-2,3-sialyltransferase (sialyltransferase 4A): ST3GAL1; beta-galactoside alpha-2,3-sialyltransferase (sialyltransferase 4B): ST3GAL2.
* GT1b => GQ1b. CMP-N-acetylneuraminate + GT1b <=> CMP + GQ1b (R05950, EC 2.4.99.-). Catalysed by alpha-N-acetyl-neuraminate alpha-2,8-sialyltransferase (sialyltransferase 8E): ST8SIA5.
* GT1b => GQ1balpha. CMP-N-acetylneuraminate + GT1b <=> CMP + GQ1balpha (R05951). Catalysed by N-acetylgalactosaminide alpha-2,6-sialyltransferase (sialyltransferase 7F): ST6GALNAC6.

[Other genes on the map]
* SLC33A1 (103615732): acetyl-coenzyme [K03372; EC 2.3.1.-]

[Compounds on the reference map, across all species]
Lactosylceramide; GM3; GM2; GM1; GD1a; GT1a; GD3; GD2; GD1b; GT1b; GQ1b; GT3; GT2; GT1c; GQ1c; GP1c; GA2; Asialo-GM1; GM1b; GD1c; GD1a; GT1aalpha; GQ1balpha; GM2alpha; GM1alpha; GD1beta; Fucosyl-GM1; N-Acetylgalactosaminyl GM1b; N-Acetylgalactosaminyl GD1a; 9-O-Acetylated GD3; 9-O-Acetylated GT3

[Modules complete in this genome]
* Glycosphingolipid biosynthesis, ganglio series, LacCer => GT3 (M00069)

[Related pathways]
* Sphingolipid metabolism
